MapMan bin: Protein homeostasis > ubiquitin-proteasome system > 26S proteasome > 20S core particle
Species: Lotus japonicus
Database: MapMan bin assignment (PLAZA 5.0)
Identifier: 19.2.5.1
Parent bin: Protein homeostasis > ubiquitin-proteasome system > 26S proteasome
Child terms with annotated genes: Protein homeostasis > ubiquitin-proteasome system > 26S proteasome > 20S core particle > alpha-type components (10); Protein homeostasis > ubiquitin-proteasome system > 26S proteasome > 20S core particle > beta-type components (10)

Protein homeostasis > ubiquitin-proteasome system > 26S proteasome > 20S core particle > alpha-type components (10):
- Lj1g0005035
- Lj1g0021699
- Lj2g0001498
- Lj3g0003558
- Lj3g0027077
- Lj3g0028021
- Lj4g0019541
- Lj5g0000748
- Lj5g0013104
- Lj6g0003031

Protein homeostasis > ubiquitin-proteasome system > 26S proteasome > 20S core particle > beta-type components (10):
Lj1g0002632, Lj1g0010419, Lj1g0018463, Lj1g0026115, Lj1g0026817, Lj2g0004124, Lj3g0012915, Lj3g0027140, Lj5g0018753, LjContig00222g0022811
